A KEGG organism pathway
Organism: Fusobacterium vincentii 3_1_36A2 (Prokaryotes > Bacteria > Fusobacteriota > Fusobacterium)
The steps and any description are KEGG's general ones. This genome's genes are matched to them by orthology.

## Reactions
- Hexanoyl-CoA => trans-Hex-2-enoyl-CoA. Hexanoyl-CoA + FAD <=> trans-Hex-2-enoyl-CoA + FADH2 (R04751, EC 1.3.8.1). Catalysed by butyryl-CoA dehydrogenase: HMPREF0946_00268.
- 3-Oxohexanoyl-CoA <=> Butanoyl-CoA + Acetyl-CoA. Acetyl-CoA + Butanoyl-CoA <=> CoA + 3-Oxohexanoyl-CoA (R01177, EC 2.3.1.9). Catalysed by acetyl-CoA C-acetyltransferase: HMPREF0946_00048.
- Butanoyl-CoA => Crotonoyl-CoA. Butanoyl-CoA + FAD <=> FADH2 + Crotonoyl-CoA (R01175, EC 1.3.8.1). Catalysed by butyryl-CoA dehydrogenase: HMPREF0946_00268.
- Acetoacetyl-CoA <=> Acetyl-CoA. 2 Acetyl-CoA <=> CoA + Acetoacetyl-CoA (R00238, EC 2.3.1.9). Catalysed by acetyl-CoA C-acetyltransferase: HMPREF0946_00048.
- Hexadecanoic acid <=> Palmitoyl-CoA. ATP + Hexadecanoic acid + CoA <=> AMP + Palmitoyl-CoA + Diphosphate (R01280, EC 6.2.1.3). Catalysed by long-chain-fatty-acid---CoA ligase: HMPREF0946_00567, HMPREF0946_00336.
- Aldehyde <=> Fatty acid. Aldehyde + NAD+ + H2O <=> Fatty acid + NADH + H+ (R00631, EC 1.2.1.3). Catalysed by aldehyde dehydrogenase (NAD+): HMPREF0946_00010.

Name of this pathway: Fatty acid degradation - Fusobacterium vincentii 3_1_36A2
KEGG pathway fnc00071
Class: Metabolism > Lipid metabolism

## Modules complete in this genome
- beta-Oxidation, acyl-CoA synthesis (M00086)
